EMBL GEMs Chondromyces apiculatus DSM 436: genome-scale metabolic model of Chondromyces apiculatus DSM 436
Built automatically with CarveMe from the RefSeq genome (Machado et al. 2018, PMID 30192979).

The model has 1622 reactions, 1155 metabolites and 841 genes. Metabolites by compartment: cytosol 816, periplasm 196, extracellular space 143.
The model file names no subsystems; reactions are grouped by the subsystem or pathway that their identifiers have in BiGG, VMH, KEGG or MetaCyc, so a group may be only a fragment of its pathway.

Subsystems (reactions, genes):
- Exchange and demand reactions: 145, 0
- Glycerophospholipid metabolism: 127, 25
- Transport, Inner Membrane: 125, 27
- Cell Envelope Biosynthesis: 124, 57
- Cofactor and Prosthetic Group Biosynthesis: 122, 113
- Nucleotide Salvage Pathway: 99, 66
- Alternate Carbon Metabolism: 91, 90
- Transport, Outer Membrane Porin: 70, 5
- Transport: 51, 31
- Membrane Lipid Metabolism: 51, 46
- Arginine and proline metabolism: 38, 40
- Murein Recycling: 30, 28
- Transport, extracellular: 28, 16
- Inorganic Ion Transport and Metabolism: 28, 23
- Glycolysis / Gluconeogenesis: 25, 33
- Purine and Pyrimidine Biosynthesis: 23, 26
- Reactions with no subsystem: 21, 18
- Methionine Metabolism: 20, 13
- Transport, Outer Membrane: 17, 5
- Lysine metabolism: 16, 9
- Oxidative Phosphorylation: 15, 18
- Nitrogen metabolism: 13, 11
- Tyrosine, Tryptophan, and Phenylalanine Metabolism: 13, 17
- Membrane Metabolism: 12, 9
- Citric Acid Cycle: 11, 13
- Cysteine Metabolism: 11, 21
- Threonine and Lysine Metabolism: 11, 17
- Pentose phosphate pathway: 11, 9
- Valine, leucine, and isoleucine metabolism: 10, 9
- Glycine and Serine Metabolism: 10, 16
- Aromatic Compounds Degradation, B Ketoadipate pathway: 9, 5
- Pyruvate metabolism: 9, 10
- Folate Metabolism: 9, 9
- Vitamins and Cofactor Biosynthesis: 8, 6
- Anaplerotic Reactions: 8, 10
- Murein Biosynthesis: 8, 8
- Aromatic Compound degradation: 7, 7
- Lipids: 7, 8
- Alanine and Aspartate Metabolism: 7, 12
- Histidine metabolism: 7, 9
- Tyrosine metabolism: 6, 4
- Sterol Biosynthesis: 6, 3
- Fatty acid activation: 6, 6
- Methylglyoxal Metabolism: 5, 9
- Pyrimidine metabolism: 5, 5
- Central Metabolism: 5, 11
- Amino acids and related molecules: 5, 3
- NAD Metabolism: 5, 5
- Galactose metabolism: 4, 1
- Nucleotide Metabolism: 4, 4
- Nucleotides: 4, 4
- Glycine, serine and threonine metabolism: 4, 6
- 4 hydroxyphenylacetate catabolism: 4, 4
- Energy Metabolism: 4, 2
- Fatty Acid Metabolism: 4, 1
- Valine, leucine and isoleucine degradation: 4, 5
- Glutamate metabolism: 4, 5
- Glycine, serine, alanine, and threonine metabolism: 4, 5
- Fatty Acid Degradation: 3, 8
- Propanoate metabolism: 3, 6
- Nucleotides and nucleic acids: 3, 4
- Lysine biosynthesis: 3, 2
- TCA cycle: 3, 4
- Carbohydrates and related molecules: 3, 2
- Sulfur metabolism: 3, 5
- Fructose and mannose metabolism: 3, 6
- Fatty acid synthesis: 3, 2
- Thiamine metabolism: 2, 1
- Amino Acid Metabolism: 2, 2
- Glycerolipid metabolism: 2, 5
- Alternate Carbon and Nitrogen source, Amines and Polyamines Metabolism: 2, 3
- Butanoate metabolism: 2, 4
- Folate biosynthesis: 2, 2
- Riboflavin metabolism: 2, 1
- Polyprenyl Metabolism: 2, 1
- Glucan Metabolism: 2, 1
- Glyoxylate and dicarboxylate metabolism: 2, 5
- Membrane bioenergetics: 2, 1
- Biomass and maintenance functions: 2, 5
- Respiration: 2, 1
- Pentose and glucuronate interconversions: 2, 1
- Ubiquinone and other terpenoid-quinone biosynthesis: 1, 1
- Benzoate degradation: 1, 3
- Urea cycle and metabolism of amino groups: 1, 2
- Aminosugars metabolism: 1, 0
- Coenzymes and prosthetic groups: 1, 1
- Purine metabolism (De novo): 1, 2
- Redox Metabolism: 1, 2
- Ubiquinone Biosynthesis: 1, 1
- Starch metabolism: 1, 1
- Other Amino Acid Metabolism: 1, 3
- Purine metabolism: 1, 1
- UTP/CTP de novo Synthesis: 1, 1
- Pyrimidine catabolism: 1, 1
- Wood Ljungadhl Pathway: 1, 2
- One carbon pool by folate: 1, 1
- Glyoxylate Metabolism: 1, 1
- Glycogen Metabolism: 1, 1
- Glutathione metabolism: 1, 1
- Terpenoid backbone biosynthesis: 1, 1
- Fatty acid elongation: 1, 2
- Channel-type facilitator: 1, 4
- Laminarine Metabolism: 1, 1
- Starch and sucrose metabolism: 1, 1
- Mannan Metabolism: 1, 0
- Photosynthesis: 1, 1
- Inositol phosphate metabolism: 1, 1
- 1 2 Propanediol Catabolism: 1, 1
- Inositol Metabolism: 1, 1
- Nicotinate and nicotinamide metabolism: 1, 2
- Other: 1, 0
- Aromatic Acid Breakdown: 1, 1
- CoA Biosynthesis: 1, 1
- Secondary transporters: 1, 0
- Cofactor and Prosthetic Group Metabolism: 1, 3
- ATP-driven transport: 1, 5
- Tryptophan metabolism: 1, 2
- UREA CYCLE: 1, 0

Biomass reaction Biomass reaction: 0.000215957 10-Formyltetrahydrofolate + 0.497466 L-Alanine + 0.000215957 S-Adenosyl-L-methionine + 0.286451 L-Arginine + 0.233442 L-Asparagine + 0.233442 L-Aspartate + 52.4155 ATP + 0.00504062 Calcium + 0.00504062 Chloride + 0.000557809 Coenzyme A + 9.68419e-05 Co2+ + 0.129292 CTP + 0.000686609 Cu2+ + 0.0886878 L-Cysteine + 0.0253397 DATP + 0.0261638 DCTP + 0.0261638 DGTP + 0.0253397 DTTP + 0.000215957 Flavin adenine dinucleotide oxidized + 0.00650293 Fe2+ + 0.00756142 Fe3+ + 0.254849 L-Glutamine + 0.254849 L-Glutamate + 0.59329 Glycine + 0.208303 GTP + 47.0666 H2O + 0.0917461 L-Histidine + 0.281354 L-Isoleucine + 0.189029 Potassium + 0.436303 L-Leucine + 0.332324 L-Lysine + 0.148832 L-Methionine + 0.00840103 Magnesium + 0.000215957 5,10-Methylenetetrahydrofolate + 0.000669178 Mn2+ + 9.68419e-05 Menaquinol 8 + 0.00177318 Nicotinamide adenine dinucleotide + 0.000432883 Nicotinamide adenine dinucleotide phosphate + 0.179414 L-Phenylalanine + 0.214074 L-Proline + 0.000215957 Pyridoxal 5'-phosphate + 0.000215957 Riboflavin + 0.208977 L-Serine + 0.004201 Sulfate + 0.000215957 5,6,7,8-Tetrahydrofolate + 0.000215957 Thiamine diphosphate + 0.245675 L-Threonine + 0.0550478 L-Tryptophan + 0.133541 L-Tyrosine + 0.0968419 Undecaprenyl-diphospho-N-acetylmuramoyl-(N-acetylglucosamine)-L-ala-D-glu-meso-2,6-diaminopimeloyl-D-ala-D-ala + 0.139553 UTP + 0.409798 L-Valine + 0.000330231 Zinc => 52.2462 ADP + 52.2462 H+ + 52.242 Phosphate + 0.749462 Diphosphate